Organism: Pseudomonas wadenswilerensis. Proteins placed by automatic annotation (unreviewed entries).

Member: molybdopterin synthase (EC 2.8.1.12). Genes: moaE (CCOS864_01077, A0A380SV81)
  2 [molybdopterin-synthase sulfur-carrier protein]-C-terminal-Gly-aminoethanethioate + cyclic pyranopterin phosphate + H2O = molybdopterin + 2 [molybdopterin-synthase sulfur-carrier protein]-C-terminal Gly-Gly + 2 H(+) [RHEA:26333]
Member: molybdopterin molybdotransferase (EC 2.10.1.1). Genes: moeA (CCOS864_01867, A0A380SXD7), moeA (CCOS864_02220, A0A380SZU7)
  adenylyl-molybdopterin + molybdate = Mo-molybdopterin + AMP + H(+) [RHEA:35047]
Member: GTP 3',8-cyclase (EC 4.1.99.22). Genes: moaA1 (CCOS864_02234, A0A380SYI6), moaA (CCOS864_05402, A0A380T6U3)
  GTP + AH2 + S-adenosyl-L-methionine = (8S)-3',8-cyclo-7,8-dihydroguanosine 5'-triphosphate + 5'-deoxyadenosine + L-methionine + A + H(+) [RHEA:49576]
Member: cyclic pyranopterin monophosphate synthase (EC 4.6.1.17). Genes: moaC (CCOS864_01075, A0A380SWJ4)
  (8S)-3',8-cyclo-7,8-dihydroguanosine 5'-triphosphate = cyclic pyranopterin phosphate + diphosphate [RHEA:49580]
Other members. Genes: moaD (CCOS864_01076, A0A380SUI2), moaB (CCOS864_01866, A0A380SWP6), moaB1 (CCOS864_02219, A0A380SZN9), moaB3 (CCOS864_02451, A0A380T0I5)

Pathway: molybdopterin biosynthesis (cofactor biosynthesis) in Pseudomonas wadenswilerensis.
